S-adenosylmethioninamine biosynthesis in Callaeas wilsoni

Class: Amine and polyamine biosynthesis. Proteins placed by automatic annotation (unreviewed entries).

Sub-pathway: S-adenosylmethioninamine from S-adenosyl-L-methionine
Step 1 of 1: adenosylmethionine decarboxylase (EC 4.1.1.50). Genes: Amd1 (CALWIL_R10526, A0A7L4KL69)
  S-adenosyl-L-methionine + H(+) = S-adenosyl 3-(methylsulfanyl)propylamine + CO2 [RHEA:15981]
